Organism: Cladophialophora immunda. Proteins placed by automatic annotation (unreviewed entries).

Member: sphingolipid 4-desaturase (EC 1.14.19.17). Genes: PV07_01355 (A0A0D2CXJ2)
  an N-acylsphinganine + 2 Fe(II)-[cytochrome b5] + O2 + 2 H(+) = an N-acylsphing-4-enine + 2 Fe(III)-[cytochrome b5] + 2 H2O [RHEA:46544]
Other members. Genes: PV07_07533 (A0A0D2ARU2), PV07_04846 (A0A0D2AUT6)

Pathway: sphingolipid metabolism (lipid metabolism) in Cladophialophora immunda.
